A KEGG organism pathway
Organism: Phasianus colchicus (Ring-necked pheasant) (Eukaryotes > Animals > Birds > Galliformes)
Projected from a reference pathway through KEGG orthologs, so not all of it need apply to this organism.

Interactions and regulation (reference wiring, genes placed by orthology)
Key: -> activation, -| inhibition, => induced expression, =| repressed expression, --- binding, -+- dissociation, ..> indirect effect, -/- lost interaction, ... state change.
the complex of TRDN + ASPH + RYR2 --- CASQ2
Calcium cation --- TNNC1
TNNC1 --- TNNI3; TNNT2
TNNI3 --- TNNT2
TNNI3 -+- ACTC1/116229100 [ACTC1]
TNNT2 --- TPM1 group (TPM1, TPM2, TPM3, TPM4)
TPM1 group --- ACTC1/116229100 [ACTC1]
ACTC1/116229100 [ACTC1] --- MYL2 group (MYL2, MYL3, MYL4, 116228246 [MYH6_7], 116240188 [MYH6_7])
Calcium cation -+- TNNC1
TNNI3 --- ACTC1/116229100 [ACTC1]
TNNT2 --- TNNC1
ACTC1/116229100 [ACTC1] -+- MYL2 group

Genes
CACNA1C (116226870): voltage-dependent L-type calcium channel subunit alpha-1C [K04850]
CACNA1D (116238597): voltage-dependent L-type calcium channel subunit alpha-1D [K04851]
CACNA1F (116240105): voltage-dependent L-type calcium channel subunit alpha-1F [K04853]
CACNA1S (116238729): voltage-dependent L-type calcium channel subunit alpha-1S [K04857]
CACNB1 (116233650): voltage-dependent L-type calcium channel subunit beta-1 [K04862]
CACNB2 (116243325): voltage-dependent L-type calcium channel subunit beta-2 isoform X1 [K04863]
CACNB3 (116238646): voltage-dependent L-type calcium channel subunit beta-3 [K04864]
CACNB4 (116227460): voltage-dependent L-type calcium channel subunit beta-4 [K04865]
CACNA2D1 (116227844): voltage-dependent calcium channel subunit alpha-2/delta-1 isoform X1 [K04858]
CACNA2D2 (116232309): voltage-dependent calcium channel subunit alpha-2/delta-2 [K04859]
CACNA2D3 (116238570): voltage-dependent calcium channel subunit alpha-2/delta-3 [K04860]
CACNA2D4 (116226765): voltage-dependent calcium channel subunit alpha-2/delta-4 [K04861]
CACNG1 (116232330): voltage-dependent calcium channel gamma-1 subunit [K04866]
CACNG2 (116233296): voltage-dependent calcium channel gamma-2 subunit isoform X1 [K04867]
CACNG3 (116237433): voltage-dependent calcium channel gamma-3 subunit [K04868]
CACNG4 (116232464): voltage-dependent calcium channel gamma-4 subunit [K04869]
CACNG5 (116232331): voltage-dependent calcium channel gamma-5 subunit [K04870]
RYR2 (116228472): ryanodine receptor 2 [K04962]
ASPH (116242265): aspartyl/asparaginyl beta-hydroxylase isoform X1 [K00476; EC 1.14.11.16]
CASQ2 (116242383): calsequestrin-2 [K23445]
TRDN (116240413): triadin [K23449]
ATP2A3 (116228180): sarcoplasmic/endoplasmic reticulum calcium ATPase 3 isoform X1 [K05853; EC 7.2.2.10]
ATP2A2 (116228619): sarcoplasmic/endoplasmic reticulum calcium ATPase 2 [K05853; EC 7.2.2.10]
TNNC1 (116239338): troponin C, slow skeletal and cardiac muscles [K05865]
TNNI3 (116239621): troponin I, cardiac muscle [K12044]
TNNT2 (116238742): troponin T, cardiac muscle [K12045]
TPM1 (116244609): tropomyosin alpha-1 chain isoform X1 [K10373]
TPM2 (116239687): tropomyosin beta chain isoform X1 [K10374]
TPM3 (116237314): tropomyosin alpha-3 chain isoform X1 [K09290]
TPM4 (116235681): tropomyosin alpha-4 chain isoform X1 [K10375]
116229100: actin, alpha cardiac muscle 1-like isoform X1 [K12314]
ACTC1 (116229330): actin, alpha cardiac muscle 1 [K12314]
116228246: myosin-7-like [K17751]
116240188: myosin-7 [K17751]
MYL2 (116228589): myosin regulatory light chain 2, ventricular/cardiac muscle isoform [K10351]
MYL3 (116238242): myosin light chain 3 [K12749]
MYL4 (116233806): myosin light chain 4 isoform X1 [K12750]
UQCRFS1 (116243761): cytochrome b-c1 complex subunit Rieske, mitochondrial [K00411; EC 7.1.1.8]
CYTB (10609906): cytochrome b [K00412]
UQCRC1 (116238289): cytochrome b-c1 complex subunit 1, mitochondrial [K00414]
UQCRC2 (116230351): cytochrome b-c1 complex subunit 2, mitochondrial [K00415]
UQCRH (116234319): cytochrome b-c1 complex subunit 6, mitochondrial [K00416]
UQCRB (116227627): cytochrome b-c1 complex subunit 7 isoform X1 [K00417]
UQCRQ (116232247): cytochrome b-c1 complex subunit 8 [K00418]
UQCR10 (116228363): cytochrome b-c1 complex subunit 9 [K00419]
UQCR11 (116235850): cytochrome b-c1 complex subunit 10 [K00420]
COX3 (10609901): cytochrome c oxidase subunit III [K02262]
COX1 (10609908): cytochrome c oxidase subunit I [K02256; EC 7.1.1.9]
COX2 (10609898): cytochrome c oxidase subunit II [K02261]
COX4I1 (116243662): cytochrome c oxidase subunit 4 isoform 1, mitochondrial [K02263]
COX5B (116231306): cytochrome c oxidase subunit 5B, mitochondrial [K02265]
COX6A1 (116228425): cytochrome c oxidase subunit 6A, mitochondrial [K02266]
COX6C (116227643): cytochrome c oxidase subunit 6C [K02268]
COX7A2L (116230085): cytochrome c oxidase subunit 7A-related protein, mitochondrial isoform X1 [K02270]
COX7A2 (116240653): cytochrome c oxidase subunit 7A2, mitochondrial [K02270]
COX7B (116229759): cytochrome c oxidase subunit 7B, mitochondrial [K02271]
COX7C (116236671): cytochrome c oxidase subunit 7C, mitochondrial [K02272]
116229264: sodium/calcium exchanger 3 [K05849]
SLC8A1 (116231355): sodium/calcium exchanger 1 isoform X1 [K05849]
SLC8A2 (116238688): sodium/calcium exchanger 2 [K05849]
SLC9A6 (116229636): sodium/hydrogen exchanger 6 [K12041]
SLC9A7 (116230799): sodium/hydrogen exchanger 7 isoform X1 [K12041]
116238833: sodium/potassium-transporting ATPase subunit alpha-2 [K01539; EC 7.2.2.13]
ATP1A1 (116242449): sodium/potassium-transporting ATPase subunit alpha-1 [K01539; EC 7.2.2.13]
ATP1B3 (116230889): sodium/potassium-transporting ATPase subunit beta-3 isoform X1 [K01540]
ATP1B4 (116234895): protein ATP1B4 [K01540]
ATP1B1 (116242440): sodium/potassium-transporting ATPase subunit beta-1 isoform X1 [K01540]
FXYD2 (116233176): sodium/potassium-transporting ATPase subunit gamma [K01538]
SLC9A1 (116230104): sodium/hydrogen exchanger 1 [K05742]

Name of this pathway: Cardiac muscle contraction - Phasianus colchicus (Ring-necked pheasant)
KEGG pathway pcoc04260
Class: Organismal Systems > Circulatory system
